GMP biosynthesis in Halorubrum distributum JCM 9100

Class: Purine metabolism. Proteins placed by automatic annotation (unreviewed entries).

Sub-pathway: GMP from XMP (L-Gln route)
Step 1 of 1: GMP synthase (glutamine-hydrolyzing) (EC 6.3.5.2). Genes: guaAB (C465_09095, M0ELX5), guaAA (C465_05881, M0ETU0)
  XMP + L-glutamine + ATP + H2O = GMP + L-glutamate + AMP + diphosphate + 2 H(+) [RHEA:11680]
